A KEGG organism pathway
Organism: Sorex araneus (European shrew) (Eukaryotes > Animals > Mammals > Eulipotyphla)
Projected from a reference pathway through KEGG orthologs, so not all of it need apply to this organism.

Reaction sequence 1 (genes listed for only part of it):
1) [Protein]-L-serine + UDP-N-acetyl-D-galactosamine => Tn antigen. UDP-N-acetyl-D-galactosamine + [Protein]-L-serine <=> UDP + Tn antigen (R05907, EC 2.4.1.41). Catalysed by polypeptide N-acetylgalactosaminyltransferase: GALNT11 (101537779), GALNT5 (101537987), GALNT6 (101538054), GALNT13 (101539388), GALNTL6 (101544882), GALNT12 (101547903), GALNT2 (101548171), GALNT16 (101549026), GALNT3 (101549508), GALNT9 (101549906), GALNT14 (101553207), GALNT15 (101556051), GALNT17 (101556287), GALNT1 (101556696), GALNT10 (101557448), GALNT7 (101558067), GALNT18 (101559333), GALNT4 (105942730).
2) Tn antigen => Thomsen-Friedenreich antigen. UDP-D-galactose + Tn antigen <=> UDP + Thomsen-Friedenreich antigen (R05908, EC 2.4.1.122). Catalysed by glycoprotein-N-acetylgalactosamine 3-beta-galactosyltransferase: C1GALT1 (101542909); C1GALT1-specific chaperone 1: 101546488, C1GALT1C1 (101548115).
3) Thomsen-Friedenreich antigen => (Gal)1 (GalNAc)1 (GlcNAc)1 (Ser/Thr)1. UDP-N-acetyl-D-glucosamine + Thomsen-Friedenreich antigen <=> UDP + G00025 (R05912, EC 2.4.1.102). Catalysed by beta-1,3-galactosyl-O-glycosyl-glycoprotein beta-1,6-N-acetylglucosaminyltransferase: GCNT1 (101557267); N-acetylglucosaminyltransferase 3, mucin type: GCNT3 (101539822); beta-1,6-N-acetylglucosaminyltransferase 4: GCNT4 (101541869).
4) From the product of step 1: Tn antigen => (GalNAc)1 (GlcNAc)1 (Ser/Thr)1. Reaction R05909. No gene is listed for this step.
5) (GalNAc)1 (GlcNAc)1 (Ser/Thr)1 => (GalNAc)1 (GlcNAc)2 (Ser/Thr)1. UDP-N-acetyl-D-glucosamine + G00028 <=> UDP + G00029 (R05915, EC 2.4.1.148). Catalysed by N-acetylglucosaminyltransferase 3, mucin type: GCNT3.
6) From the product of step 1: Tn antigen => (GalNAc)1 (GlcNAc)1 (Ser/Thr)1. UDP-N-acetyl-D-glucosamine + Tn antigen <=> UDP + G00031 (R05910, EC 2.4.1.102). Catalysed by beta-1,3-galactosyl-O-glycosyl-glycoprotein beta-1,6-N-acetylglucosaminyltransferase: GCNT1.

Further reactions:
  Tn antigen => Sialyl-Tn antigen. CMP-N-acetylneuraminate + Tn antigen <=> CMP + Sialyl-Tn antigen (R05911, EC 2.4.3.3). Catalysed by alpha-N-acetylgalactosaminide alpha-2,6-sialyltransferase (sialyltransferase 7A): ST6GALNAC1 (101552923).
  Thomsen-Friedenreich antigen => Sialyl T antigen. CMP-N-acetylneuraminate + Thomsen-Friedenreich antigen <=> CMP + Sialyl T antigen (R05913, EC 2.4.3.4). Catalysed by beta-galactoside alpha-2,3-sialyltransferase (sialyltransferase 4A): ST3GAL1 (101553922); beta-galactoside alpha-2,3-sialyltransferase (sialyltransferase 4B): ST3GAL2 (101538219).
  Sialyl T antigen => (Gal)1 (GalNAc)1 (Neu5Ac)2 (Ser/Thr)1. CMP-N-acetylneuraminate + Sialyl T antigen <=> CMP + G00027 (R05914, EC 2.4.3.3, 2.4.3.7). Catalysed by N-acetylgalactosaminide alpha-2,6-sialyltransferase (sialyltransferase 7C): ST6GALNAC3 (101544400); N-acetylgalactosaminide alpha-2,6-sialyltransferase (sialyltransferase 7D): ST6GALNAC4 (101549917); alpha-N-acetylgalactosaminide alpha-2,6-sialyltransferase (sialyltransferase 7A): ST6GALNAC1; alpha-N-acetylgalactosaminide alpha-2,6-sialyltransferase (sialyltransferase 7B): ST6GALNAC2 (101553188).
  Thomsen-Friedenreich antigen => (Gal)1 (GalNAc)1 (Neu5Ac)1 (Ser/Thr)1. CMP-N-acetylneuraminate + Thomsen-Friedenreich antigen <=> CMP + G10794 (R12704, EC 2.4.3.3). Catalysed by alpha-N-acetylgalactosaminide alpha-2,6-sialyltransferase (sialyltransferase 7A): ST6GALNAC1; alpha-N-acetylgalactosaminide alpha-2,6-sialyltransferase (sialyltransferase 7B): ST6GALNAC2.
  Thomsen-Friedenreich antigen => (Gal)1 (GalNAc)1 (GlcNAc)1 (Ser/Thr)1. UDP-N-acetyl-D-glucosamine + Thomsen-Friedenreich antigen <=> UDP + G13153 (R12705). Catalysed by beta-1,3-N-acetylglucosaminyltransferase 3: B3GNT3 (101553979).
  (GalNAc)1 (GlcNAc)1 (Ser/Thr)1 => (Gal)1 (GalNAc)1 (GlcNAc)1 (Ser/Thr)1. UDP-D-galactose + G00031 <=> UDP + G00032 (R07628, EC 2.4.1.-). Catalysed by beta-1,4-galactosyltransferase 5: B4GALT5 (101552406).

Name of this pathway: Mucin type O-glycan biosynthesis - Sorex araneus (European shrew)
KEGG pathway sara00512
Class: Metabolism > Glycan biosynthesis and metabolism

O-glycans are a class of glycans that modify serine or threonine residues of proteins. Biosynthesis of O-glycans starts from the transfer of N-acetylgalactosamine (GalNAc) to serine or threonine. The first GalNAc may be extended with sugars including galactose, N-acetylglucosamine, fucose, or sialic acid, but not mannose, glucose, or xylose. Depending on the sugars added, there are four common O-glycan core structures, cores 1 through 4, and an additional four, cores 5 though 8. Mucins are highly O-glycosylated glycoproteins ubiquitous in mucous secretions on cell surfaces and in body fluids. Mucin O-glycans can be branched, and many sugars or groups of sugars are antigenic. Important modifications of mucin O-glycans include O-acetylation of sialic acid and O-sulfation of galactose and N-acetylglucosamine.
